Organism: Streptomyces bungoensis. Proteins placed by automatic annotation (unreviewed entries).

Sub-pathway: IMP from 5-formamido-1-(5-phospho-D-ribosyl)imidazole-4-carboxamide
Step 1 of 1: IMP cyclohydrolase (EC 3.5.4.10); phosphoribosylaminoimidazolecarboxamide formyltransferase (EC 2.1.2.3). Genes: purH (AQJ66_13305, A0A117RDX7)
  IMP + H2O = 5-formamido-1-(5-phospho-D-ribosyl)imidazole-4-carboxamide [RHEA:18445]
  (6R)-10-formyltetrahydrofolate + 5-amino-1-(5-phospho-beta-D-ribosyl)imidazole-4-carboxamide = 5-formamido-1-(5-phospho-D-ribosyl)imidazole-4-carboxamide + (6S)-5,6,7,8-tetrahydrofolate [RHEA:22192]

Sub-pathway: N(1)-(5-phospho-D-ribosyl)glycinamide from 5-phospho-alpha-D-ribose 1-diphosphate
Step 1 of 2: amidophosphoribosyltransferase (EC 2.4.2.14). Genes: purF (AQJ66_16415, A0A101T1N4)
  5-phospho-beta-D-ribosylamine + L-glutamate + diphosphate = 5-phospho-alpha-D-ribose 1-diphosphate + L-glutamine + H2O [RHEA:14905]
Step 2 of 2: phosphoribosylamine--glycine ligase (EC 6.3.4.13). Genes: purD (AQJ66_16480, A0A101T1X2)
  5-phospho-beta-D-ribosylamine + glycine + ATP = N(1)-(5-phospho-beta-D-ribosyl)glycinamide + ADP + phosphate + H(+) [RHEA:17453]

Sub-pathway: N(2)-formyl-N(1)-(5-phospho-D-ribosyl)glycinamide from N(1)-(5-phospho-D-ribosyl)glycinamide (10-formyl THF route)
Step 1 of 1: phosphoribosylglycinamide formyltransferase 1 (EC 2.1.2.2). Genes: purN (AQJ66_13310, A0A117RDY5)
  N(1)-(5-phospho-beta-D-ribosyl)glycinamide + (6R)-10-formyltetrahydrofolate = N(2)-formyl-N(1)-(5-phospho-beta-D-ribosyl)glycinamide + (6S)-5,6,7,8-tetrahydrofolate + H(+) [RHEA:15053]

Sub-pathway: 5-amino-1-(5-phospho-D-ribosyl)imidazole from N(2)-formyl-N(1)-(5-phospho-D-ribosyl)glycinamide
Step 1 of 2: phosphoribosylformylglycinamidine synthase (EC 6.3.5.3). Genes: purL (AQJ66_16430, A0A101T1L4), purS (AQJ66_16440, A0A124I3R2)
  N(2)-formyl-N(1)-(5-phospho-beta-D-ribosyl)glycinamide + L-glutamine + ATP + H2O = 2-formamido-N(1)-(5-O-phospho-beta-D-ribosyl)acetamidine + L-glutamate + ADP + phosphate + H(+) [RHEA:17129]
Step 1 of 2: phosphoribosylformylglycinamidine synthase (EC 6.3.5.3); glutaminase (EC 3.5.1.2). Genes: purQ (AQJ66_16435, A0A117RD32)
  N(2)-formyl-N(1)-(5-phospho-beta-D-ribosyl)glycinamide + L-glutamine + ATP + H2O = 2-formamido-N(1)-(5-O-phospho-beta-D-ribosyl)acetamidine + L-glutamate + ADP + phosphate + H(+) [RHEA:17129]
  L-glutamine + H2O = L-glutamate + NH4(+) [RHEA:15889]
Step 2 of 2: phosphoribosylformylglycinamidine cyclo-ligase (EC 6.3.3.1). Genes: purM (AQJ66_16410, A0A101T1X6)
  2-formamido-N(1)-(5-O-phospho-beta-D-ribosyl)acetamidine + ATP = 5-amino-1-(5-phospho-beta-D-ribosyl)imidazole + ADP + phosphate + H(+) [RHEA:23032]

Sub-pathway: 5-amino-1-(5-phospho-D-ribosyl)imidazole-4-carboxylate from 5-amino-1-(5-phospho-D-ribosyl)imidazole (N5-CAIR route)
Step 1 of 2: 5-(carboxyamino)imidazole ribonucleotide synthase (EC 6.3.4.18). Genes: purK (AQJ66_10045, A0A101T982)
  5-amino-1-(5-phospho-beta-D-ribosyl)imidazole + hydrogencarbonate + ATP = 5-carboxyamino-1-(5-phospho-D-ribosyl)imidazole + ADP + phosphate + 2 H(+) [RHEA:19317]
Step 2 of 2: 5-(carboxyamino)imidazole ribonucleotide mutase (EC 5.4.99.18). Genes: purE (AQJ66_10050, A0A101T8Y8)
  5-carboxyamino-1-(5-phospho-D-ribosyl)imidazole + H(+) = 5-amino-1-(5-phospho-D-ribosyl)imidazole-4-carboxylate [RHEA:13193]

Sub-pathway: 5-amino-1-(5-phospho-D-ribosyl)imidazole-4-carboxamide from 5-amino-1-(5-phospho-D-ribosyl)imidazole-4-carboxylate
Step 1 of 2: phosphoribosylaminoimidazolesuccinocarboxamide synthase (EC 6.3.2.6). Genes: purC (AQJ66_16465, A0A117RD18)
  5-amino-1-(5-phospho-D-ribosyl)imidazole-4-carboxylate + L-aspartate + ATP = (2S)-2-[5-amino-1-(5-phospho-beta-D-ribosyl)imidazole-4-carboxamido]succinate + ADP + phosphate + 2 H(+) [RHEA:22628]
Step 2 of 2: adenylosuccinate lyase (EC 4.3.2.2). Genes: AQJ66_06950 (A0A101T9R2)
  (2S)-2-[5-amino-1-(5-phospho-beta-D-ribosyl)imidazole-4-carboxamido]succinate = 5-amino-1-(5-phospho-beta-D-ribosyl)imidazole-4-carboxamide + fumarate [RHEA:23920]
  N(6)-(1,2-dicarboxyethyl)-AMP = fumarate + AMP [RHEA:16853]

Sub-pathway: formate from 10-formyl-5,6,7,8-tetrahydrofolate
Step 1 of 1: formyltetrahydrofolate deformylase (EC 3.5.1.10). Genes: purU (AQJ66_08640, A0A101T8M5)
  (6R)-10-formyltetrahydrofolate + H2O = (6S)-5,6,7,8-tetrahydrofolate + formate + H(+) [RHEA:19833]

Not placed at a step:
Other members. Genes: AQJ66_20320 (A0A117RCF8)

Pathway: IMP biosynthesis via de novo pathway (purine metabolism) in Streptomyces bungoensis.
